Lysine degradation - Sardina pilchardus (sardine)
KEGG pathway spil00310
Organism: Sardina pilchardus (sardine) (Eukaryotes > Animals > Fishes > other Teleostei)
Genes are placed on KEGG's reference pathway by orthology. The organism may not use every step.
Class: Metabolism > Amino acid metabolism

[Lysine degradation, lysine => saccharopine => acetoacetyl-CoA (module M00032, complete in this genome)]
1. L-Lysine => N6-(L-1,3-Dicarboxypropyl)-L-lysine. N6-(L-1,3-Dicarboxypropyl)-L-lysine + NADP+ + H2O <=> L-Lysine + 2-Oxoglutarate + NADPH + H+ (R00716, EC 1.5.1.8). Catalysed by alpha-aminoadipic semialdehyde synthase: aass (134094715).
2. N6-(L-1,3-Dicarboxypropyl)-L-lysine <=> L-2-Aminoadipate 6-semialdehyde. N6-(L-1,3-Dicarboxypropyl)-L-lysine + NAD+ + H2O <=> L-Glutamate + L-2-Aminoadipate 6-semialdehyde + NADH + H+ (R02313, EC 1.5.1.9). Catalysed by alpha-aminoadipic semialdehyde synthase: aass.
3. L-2-Aminoadipate 6-semialdehyde => L-2-Aminoadipate. L-2-Aminoadipate 6-semialdehyde + NAD+ + H2O <=> L-2-Aminoadipate + NADH + H+ (R03102, EC 1.2.1.31). Catalysed by aldehyde dehydrogenase family 7 member A1: aldh7a1 (134101440). Alternatively: L-2-Aminoadipate 6-semialdehyde + NADP+ + H2O <=> L-2-Aminoadipate + NADPH + H+ (R03103, EC 1.2.1.31). Catalysed by aldehyde dehydrogenase family 7 member A1: aldh7a1.
4. L-2-Aminoadipate <=> 2-Oxoadipate. L-2-Aminoadipate + 2-Oxoglutarate <=> 2-Oxoadipate + L-Glutamate (R01939, EC 2.6.1.39). Catalysed by kynurenine/2-aminoadipate aminotransferase: aadat (134060418).
5. 2-Oxoadipate + Enzyme N6-(lipoyl)lysine => [Dihydrolipoyllysine-residue succinyltransferase] S-glutaryldihydrolipoyllysine. 2-Oxoadipate + Enzyme N6-(lipoyl)lysine <=> [Dihydrolipoyllysine-residue succinyltransferase] S-glutaryldihydrolipoyllysine + CO2 (R01940, EC 1.2.4.-). Catalysed by 2-oxoadipate dehydrogenase E1 component: dhtkd1 (134093655). Alternatively: 2-Oxoadipate + Thiamin diphosphate <=> 4-Carboxy-1-hydroxybutyryl-ThPP + CO2 (R13166, EC 1.2.4.-). Catalysed by 2-oxoadipate dehydrogenase E1 component: dhtkd1. Then: 4-Carboxy-1-hydroxybutyryl-ThPP + Enzyme N6-(lipoyl)lysine <=> [Dihydrolipoyllysine-residue succinyltransferase] S-glutaryldihydrolipoyllysine + Thiamin diphosphate (R13167, EC 1.2.4.-). Catalysed by 2-oxoadipate dehydrogenase E1 component: dhtkd1.
6. [Dihydrolipoyllysine-residue succinyltransferase] S-glutaryldihydrolipoyllysine => Glutaryl-CoA. Glutaryl-CoA + Enzyme N6-(dihydrolipoyl)lysine <=> CoA + [Dihydrolipoyllysine-residue succinyltransferase] S-glutaryldihydrolipoyllysine (R02571, EC 2.3.1.61). Catalysed by 2-oxoglutarate dehydrogenase E2 component (dihydrolipoamide succinyltransferase): dlst (134097276).
  Alternative to steps 5-6: 2-Oxoadipate => Glutaryl-CoA. 2-Oxoadipate + CoA + NAD+ <=> Glutaryl-CoA + CO2 + NADH + H+ (R01933, EC 1.2.1.-). Catalysed by dihydrolipoyl dehydrogenase: 134061784, dldh (134094700); 2-oxoglutarate dehydrogenase E2 component (dihydrolipoamide succinyltransferase): dlst; 2-oxoadipate dehydrogenase E1 component: dhtkd1.
7. New starting compound: Enzyme N6-(dihydrolipoyl)lysine => Enzyme N6-(lipoyl)lysine. Enzyme N6-(dihydrolipoyl)lysine + NAD+ <=> Enzyme N6-(lipoyl)lysine + NADH + H+ (R07618, EC 1.8.1.4). Catalysed by dihydrolipoyl dehydrogenase: 134061784, dldh.
8. From the product of step 6: Glutaryl-CoA => Crotonoyl-CoA. Glutaryl-CoA + Electron-transferring flavoprotein <=> Crotonoyl-CoA + Reduced electron-transferring flavoprotein + CO2 (R02488, EC 1.3.8.6). Catalysed by glutaryl-CoA dehydrogenase: 134076698, gcdha (134094617).
9. Crotonoyl-CoA => (S)-3-Hydroxybutanoyl-CoA. (S)-3-Hydroxybutanoyl-CoA <=> Crotonoyl-CoA + H2O (R03026, EC 4.2.1.17). Catalysed by enoyl-CoA hydratase: echs1 (134063802); enoyl-CoA hydratase / 3-hydroxyacyl-CoA dehydrogenase / 3,2-trans-enoyl-CoA isomerase: ehhadh (134078619); enoyl-CoA hydratase / long-chain 3-hydroxyacyl-CoA dehydrogenase: hadhab (134067280), hadhaa (134098518).
10. (S)-3-Hydroxybutanoyl-CoA <=> Acetoacetyl-CoA. (S)-3-Hydroxybutanoyl-CoA + NAD+ <=> Acetoacetyl-CoA + NADH + H+ (R01975, EC 1.1.1.35). Catalysed by 3-hydroxyacyl-CoA dehydrogenase: hadh (134075178); enoyl-CoA hydratase / 3-hydroxyacyl-CoA dehydrogenase / 3,2-trans-enoyl-CoA isomerase: ehhadh.

[Further reactions]
  Acetoacetyl-CoA => Acetyl-CoA. 2 Acetyl-CoA <=> CoA + Acetoacetyl-CoA (R00238, EC 2.3.1.9). Catalysed by acetyl-CoA C-acetyltransferase: acat1 (134080161), acat2 (134097932).
  L-Pipecolate => (S)-2,3,4,5-Tetrahydropyridine-2-carboxylate. L-Pipecolate + Oxygen <=> (S)-2,3,4,5-Tetrahydropyridine-2-carboxylate + Hydrogen peroxide (R02204, EC 1.5.3.7). Catalysed by sarcosine oxidase / L-pipecolate oxidase: pipox (134100110).
  Protein lysine => Procollagen 5-hydroxy-L-lysine. Protein lysine + 2-Oxoglutarate + Oxygen <=> Procollagen 5-hydroxy-L-lysine + Succinate + CO2 (R03376, EC 1.14.11.4). Catalysed by procollagen-lysine,2-oxoglutarate 5-dioxygenase 1: plod1a (134087188); procollagen-lysine,2-oxoglutarate 5-dioxygenase 2: plod2 (134066063); lysyl hydroxylase/galactosyltransferase/glucosyltransferase: plod3 (134060153).
  Procollagen 5-hydroxy-L-lysine => 5-(D-Galactosyloxy)-L-lysine-procollagen. UDP-alpha-D-galactose + Procollagen 5-hydroxy-L-lysine <=> UDP + 5-(D-Galactosyloxy)-L-lysine-procollagen (R03380, EC 2.4.1.50). Catalysed by collagen beta-1,O-galactosyltransferase: colgalt1a (134077341), colgalt1b (134084961), colgalt2a (134099690), cercam (134100946), colgalt2b (134102531); lysyl hydroxylase/galactosyltransferase/glucosyltransferase: plod3.
  L-Hydroxylysine => 5-Phosphooxy-L-lysine. GTP + L-Hydroxylysine <=> GDP + 5-Phosphooxy-L-lysine (R03378, EC 2.7.1.81). Catalysed by hydroxylysine kinase: 134072848.
  5-Phosphooxy-L-lysine => L-2-Aminoadipate 6-semialdehyde. 5-Phosphooxy-L-lysine + H2O <=> L-2-Aminoadipate 6-semialdehyde + Ammonia + Orthophosphate (R10270, EC 4.2.3.134). Catalysed by 5-phosphonooxy-L-lysine phospho-lyase: phykpl (134069232).
  Protein lysine => Protein N6-methyl-L-lysine. Protein lysine + S-Adenosyl-L-methionine <=> Protein N6-methyl-L-lysine + S-Adenosyl-L-homocysteine (R03875, EC 2.1.1.354, 2.1.1.355, 2.1.1.356, 2.1.1.357, 2.1.1.359, 2.1.1.360, 2.1.1.361, 2.1.1.364, 2.1.1.367, 2.1.1.370, 2.1.1.371, 2.1.1.60). Catalysed by [histone H3]-lysine9 N-methyltransferase (ecotropic virus integration site 1 protein): mecom (134099775); [histone H3]-lysine4 N-trimethyltransferase ASH1L: ash1l (134073201), 134082394; [histone H3]-lysine4 N-trimethyltransferase MLL1: kmt2a (134065776); [histone H3]-lysine4 N-trimethyltransferase MLL3: kmt2ca (134065770), kmt2cb (134070165); [histone H3]-lysine4 N-trimethyltransferase MLL5: kmt2e (134061782); [histone H3]-lysine9 N-trimethyltransferase SUV39H: suv39h1a (134087692), suv39h1b (134087931); [histone H3]-lysine9 N-trimethyltransferase EHMT: ehmt2 (134073056), ehmt1a (134088876), ehmt1b (134100325); [histone H3]-lysine4 N-trimethyltransferase SETD1: setd1a (134076697), setd1ba (134100685); [histone H3]-lysine36 N-trimethyltransferase: setd2 (134076432); [histone H3]-lysine36 N-dimethyltransferase NSD2: nsd2 (134067689); [histone H3]-lysine4 N-dimethyltransferase / [histone H3]-lysine27 N-dimethyltransferase: nsd3 (134100714); [histone H3]-lysine4/36 N-trimethyltransferase SMYD: smyd2a (134067665), smyd3 (134068237), smyd1b (134089673), 134097815, smyd1a (134101025); [histone H3]-lysine79 N-trimethyltransferase: dot1l (134102381); [histone H4]-lysine20 N-methyltransferase SETD8: kmt5aa (134100497); [histone H3]-lysine27 N-trimethyltransferase EZH2: ezh2 (134066621); [histone H3]-lysine4 N-methyltransferase: setd7 (134068416); [histone H3]-lysine9 N-trimethyltransferase PRDM2: prdm2a (134087337), prdm2b (134092376); [histone H3]-lysine36 N-dimethyltransferase SETMAR: setmar (134091861); [histone H3]-lysine4 N-trimethyltransferase MLL4: kmt2ba (134073066), kmt2bb (134083480); [histone H3]-lysine36 N-dimethyltransferase NSD1: nsd1a (134069144), nsd1b (134079786); [histone H3]-lysine27 N-trimethyltransferase EZH1: ezh1 (134076964); [histone H3]-lysine9 N-trimethyltransferase SETDB2: setdb2 (134071577); calmodulin-lysine N-methyltransferase: camkmt (134063734); [histone H4]-lysine20 N-methyltransferase PRDM6: prdm6 (134089283); [histone H3]-lysine9 N-methyltransferase: prdm16 (134088205).
  Protein N6-methyl-L-lysine => Protein N6,N6-dimethyl-L-lysine. S-Adenosyl-L-methionine + Protein N6-methyl-L-lysine <=> S-Adenosyl-L-homocysteine + Protein N6,N6-dimethyl-L-lysine (R04866, EC 2.1.1.354, 2.1.1.355, 2.1.1.356, 2.1.1.357, 2.1.1.359, 2.1.1.360, 2.1.1.362, 2.1.1.370, 2.1.1.371, 2.1.1.60). Catalysed by [histone H3]-lysine4 N-trimethyltransferase ASH1L: ash1l, 134082394; [histone H3]-lysine4 N-trimethyltransferase MLL1: kmt2a; [histone H3]-lysine4 N-trimethyltransferase MLL3: kmt2ca, kmt2cb; [histone H3]-lysine4 N-trimethyltransferase MLL5: kmt2e; [histone H3]-lysine9 N-trimethyltransferase SUV39H: suv39h1a, suv39h1b; [histone H3]-lysine9 N-trimethyltransferase EHMT: ehmt2, ehmt1a, ehmt1b; [histone H3]-lysine4 N-trimethyltransferase SETD1: setd1a, setd1ba; [histone H3]-lysine36 N-trimethyltransferase: setd2; [histone H3]-lysine36 N-dimethyltransferase NSD2: nsd2; [histone H3]-lysine4 N-dimethyltransferase / [histone H3]-lysine27 N-dimethyltransferase: nsd3; [histone H3]-lysine4/36 N-trimethyltransferase SMYD: smyd2a, smyd3, smyd1b, 134097815, smyd1a; [histone H3]-lysine79 N-trimethyltransferase: dot1l; [histone H4]-N-methyl-L-lysine20 N-methyltransferase: 134068744, kmt5b (134094419); [histone H3]-lysine27 N-trimethyltransferase EZH2: ezh2; [histone H3]-lysine9 N-trimethyltransferase PRDM2: prdm2a, prdm2b; [histone H3]-lysine36 N-dimethyltransferase SETMAR: setmar; [histone H3]-lysine4 N-trimethyltransferase MLL4: kmt2ba, kmt2bb; [histone H3]-lysine36 N-dimethyltransferase NSD1: nsd1a, nsd1b; [histone H3]-lysine27 N-trimethyltransferase EZH1: ezh1; [histone H3]-lysine9 N-trimethyltransferase SETDB2: setdb2; calmodulin-lysine N-methyltransferase: camkmt.
  Protein N6,N6-dimethyl-L-lysine => Protein N6,N6,N6-trimethyl-L-lysine. S-Adenosyl-L-methionine + Protein N6,N6-dimethyl-L-lysine <=> S-Adenosyl-L-homocysteine + Protein N6,N6,N6-trimethyl-L-lysine (R04867, EC 2.1.1.354, 2.1.1.355, 2.1.1.356, 2.1.1.359, 2.1.1.360, 2.1.1.366, 2.1.1.60). Catalysed by [histone H3]-lysine4 N-trimethyltransferase ASH1L: ash1l, 134082394; [histone H3]-lysine4 N-trimethyltransferase MLL1: kmt2a; [histone H3]-lysine4 N-trimethyltransferase MLL3: kmt2ca, kmt2cb; [histone H3]-lysine4 N-trimethyltransferase MLL5: kmt2e; [histone H3]-lysine9 N-trimethyltransferase SUV39H: suv39h1a, suv39h1b; [histone H3]-lysine9 N-trimethyltransferase EHMT: ehmt2, ehmt1a, ehmt1b; [histone H3]-N6,N6-dimethyl-lysine9 N-methyltransferase: 134072173, setdb1b (134082414); [histone H3]-lysine4 N-trimethyltransferase SETD1: setd1a, setd1ba; [histone H3]-lysine36 N-trimethyltransferase: setd2; [histone H3]-lysine36 N-dimethyltransferase NSD2: nsd2; [histone H3]-lysine4 N-dimethyltransferase / [histone H3]-lysine27 N-dimethyltransferase: nsd3; [histone H3]-lysine4/36 N-trimethyltransferase SMYD: smyd2a, smyd3, smyd1b, 134097815, smyd1a; [histone H3]-lysine79 N-trimethyltransferase: dot1l; [histone H3]-lysine27 N-trimethyltransferase EZH2: ezh2; [histone H3]-lysine9 N-trimethyltransferase PRDM2: prdm2a, prdm2b; [histone H3]-lysine4 N-trimethyltransferase MLL4: kmt2ba, kmt2bb; [histone H3]-lysine36 N-dimethyltransferase NSD1: nsd1a, nsd1b; [histone H3]-lysine27 N-trimethyltransferase EZH1: ezh1; [histone H3]-lysine9 N-trimethyltransferase SETDB2: setdb2; calmodulin-lysine N-methyltransferase: camkmt.
  N6,N6,N6-Trimethyl-L-lysine => (3S)-3-Hydroxy-N6,N6,N6-trimethyl-L-lysine. N6,N6,N6-Trimethyl-L-lysine + 2-Oxoglutarate + Oxygen <=> (3S)-3-Hydroxy-N6,N6,N6-trimethyl-L-lysine + Succinate + CO2 (R03451, EC 1.14.11.8). Catalysed by trimethyllysine dioxygenase: tmlhe (134072535).
  4-Trimethylammoniobutanal => 4-Trimethylammoniobutanoate. 4-Trimethylammoniobutanal + NAD+ + H2O <=> 4-Trimethylammoniobutanoate + NADH + H+ (R03283, EC 1.2.1.3, 1.2.1.47). Catalysed by aldehyde dehydrogenase (NAD+): 134059817, aldh16a1 (134076886), 134099439; aldehyde dehydrogenase family 9 member A1: aldh9a1b (134070500), 134102647, 134102650; aldehyde dehydrogenase family 7 member A1: aldh7a1.
  4-Trimethylammoniobutanoate => Carnitine. 4-Trimethylammoniobutanoate + 2-Oxoglutarate + Oxygen <=> Carnitine + Succinate + CO2 (R02397, EC 1.14.11.1). Catalysed by gamma-butyrobetaine dioxygenase: bbox1 (134095196).

[Modules complete in this genome]
  Lysine degradation, lysine => saccharopine => acetoacetyl-CoA (M00032)
